Amino acid metabolism > biosynthesis > glutamate family > glutamate-derived amino acids > proline > main pathway
Allium sativum, MapMan bin assignment (PLAZA 5.0)

Identifier: 4.1.1.1.4.1
Parent bin: Amino acid metabolism > biosynthesis > glutamate family > glutamate-derived amino acids > proline
Child terms with annotated genes: Amino acid metabolism > biosynthesis > glutamate family > glutamate-derived amino acids > proline > main pathway > pyrroline-5-carboxylate synthetase (5); Amino acid metabolism > biosynthesis > glutamate family > glutamate-derived amino acids > proline > main pathway > pyrroline-5-carboxylate reductase (2)

Amino acid metabolism > biosynthesis > glutamate family > glutamate-derived amino acids > proline > main pathway > pyrroline-5-carboxylate synthetase (5):
Asa3G04534 Asa3G04535 Asa6G03927 Asa6G04605 Asa6G04606

Amino acid metabolism > biosynthesis > glutamate family > glutamate-derived amino acids > proline > main pathway > pyrroline-5-carboxylate reductase (2):
Asa4G04340, Asa4G05305
